TCA cycle in Candidatus Ochrobactrum gambitense

Genome GCA_023650615.1 (Alphaproteobacteria); 11 of 16 orthologous groups present.

- GltA, Citrate synthase (COG0372; EC 2.3.3.16): NBV76_04535 (URQ76382.1, 430 aa)
  oxaloacetate + acetyl-CoA + H2O = citrate + CoA + H(+)
- AcnA, Aconitase A (COG1048; EC 4.2.1.3): NBV76_08875 (URQ74646.1, 895 aa)
  citrate = D-threo-isocitrate
- Icd, Isocitrate dehydrogenase (COG0538; EC 1.1.1.42): NBV76_03030 (URQ75771.1, 404 aa)
  D-threo-isocitrate + NADP(+) = 2-oxoglutarate + CO2 + NADPH
- SucA, 2-oxoglutarate dehydrogenase complex, dehydrogenase (E1) component (COG0567; EC 1.2.4.2): NBV76_10360 (URQ74916.1, 1002 aa)
  N(6)-[(R)-lipoyl]-L-lysyl-[protein] + 2-oxoglutarate + H(+) = N(6)-[(R)-S(8)-succinyldihydrolipoyl]-L-lysyl-[protein] + CO2
- SucD, Succinyl-CoA synthetase, alpha subunit (COG0074; EC 6.2.1.5): NBV76_10355 (URQ74915.1, 300 aa)
  succinate + ATP + CoA = succinyl-CoA + ADP + phosphate
- SucC, Succinyl-CoA synthetase, beta subunit (COG0045; EC 6.2.1.5): NBV76_10350 (URQ74914.1, 398 aa)
  succinate + ATP + CoA = succinyl-CoA + ADP + phosphate
- SdhA, Succinate dehydrogenase, flavoprotein subunit (COG1053; EC 1.3.5.1): NBV76_10460 (URQ74935.1, 614 aa)
  a quinone + succinate = fumarate + a quinol
- SdhB/FrdB, Succinate dehydrogenase, Fe-S protein subunit (COG0479; EC 1.3.5.1): NBV76_10465 (URQ74936.1, 259 aa)
  a quinone + succinate = fumarate + a quinol
- TtdA, Fumarate hydratase class I, N-terminal domain (COG1951; EC 4.2.1.2): NBV76_04235 (URQ75987.1, 539 aa)
  (S)-malate = fumarate + H2O
- FumA, Fumarate hydratase class I, C-terminal domain (COG1838; EC 4.2.1.2): NBV76_04235 (URQ75987.1, 539 aa)
  (S)-malate = fumarate + H2O
- Mdh, Malate dehydrogenase (COG0039; EC 1.1.1.37): NBV76_10345 (URQ74913.1, 320 aa)
  (S)-malate + NAD(+) = oxaloacetate + NADH + H(+)
Not found in this genome: AcnB (COG1049), IcdM (COG2838), LeuB (COG0473), FumC (COG0114), AllD (COG2055)
